# 676775262 targets

Organism: Sisymbrium irio
Source: PlantRegMap
Method: promoter motif matches that lie in conserved elements or pass the FunTFBS conservation filter

Targets with a functional binding site (FunTFBS) (367):
676762658, 676727070, 676788200, 676783140, 676720980, 676730520, 676741442, 676757480, 676720386, 676737394, 676786272, 676709772, 676766620, 676712602, 676724242, 676791680, 676766428, 676776872, 676734896, 676723236, 676788258, 676725598, 676724210, 676753374, 676739708,
676773216, 676758524, 676789486, 676731256, 676776102, 676726114, 676720944, 676748822, 676790752, 676780374, 676781352, 676733950, 676777578, 676721188, 676759842, 676755212, 676740280, 676723096, 676720756, 676775290, 676739346, 676726048, 676776032, 676752208, 676751406,
676721142, 676760758, 676728496, 676764990, 676711976, 676767864, 676736892, 676747068, 676753802, 676743036, 676714872, 676765104, 676707856, 676766736, 676745972, 676742882, 676751062, 676789072, 676716982, 676726066, 676746278, 676721556, 676753294, 676711684, 676724208,
676740284, 676715514, 676713812, 676753444, 676792890, 676756510, 676764556, 676777298, 676757152, 676736498, 676794188, 676720878, 676770466, 676749148, 676760680, 676766878, 676781026, 676715448, 676721284, 676727294, 676752320, 676729986, 676758852, 676738150, 676714652,
676742776, 676755710, 676726392, 676743008, 676766420, 676794072, 676748168, 676730456, 676720308, 676731054, 676754992, 676725562, 676752154, 676753386, 676765434, 676747692, 676792930, 676752064, 676716540, 676765954, 676709914, 676779146, 676745936, 676788400, 676714952,
676716248, 676742190, 676748074, 676772316, 676708162, 676714742, 676748456, 676782494, 676735716, 676766298, 676784426, 676727062, 676720532, 676759714, 676709912, 676732400, 676712338, 676751244, 676717910, 676783094, 676761618, 676760360, 676737976, 676781712, 676763018,
676740282, 676753376, 676731334, 676759798, 676758676, 676735776, 676750150, 676717968, 676758104, 676735718, 676714258, 676721688, 676725476, 676765482, 676769056, 676764962, 676737386, 676720740, 676737950, 676736604, 676787856, 676751386, 676739342, 676719360, 676741652,
676725786, 676765764, 676725500, 676749490, 676790440, 676766600, 676772282, 676791530, 676726772, 676723534, 676748424, 676789320, 676777558, 676744142, 676722152, 676749312, 676779124, 676757256, 676786192, 676753754, 676750044, 676732352, 676754788, 676737228, 676772066,
676766186, 676718874, 676731540, 676745208, 676709918, 676751636, 676752510, 676790482, 676770448, 676750152, 676758322, 676731344, 676738186, 676794814, 676727164, 676748536, 676750670, 676782134, 676742082, 676751548, 676713238, 676739930, 676716952, 676743900, 676721270,
676709082, 676708472, 676780182, 676744378, 676721186, 676786762, 676753602, 676720058, 676748460, 676780670, 676746102, 676765952, 676776060, 676734646, 676735792, 676761430, 676708212, 676762612, 676740086, 676740460, 676742990, 676772240, 676730748, 676758894, 676790996,
676734046, 676780674, 676779148, 676786608, 676720812, 676721200, 676741332, 676766430, 676751978, 676727964, 676777390, 676764926, 676781024, 676711914, 676756692, 676759194, 676748312, 676721918, 676783306, 676758398, 676754604, 676790018, 676788694, 676720558, 676726044,
676720662, 676781040, 676748252, 676727914, 676739572, 676731298, 676752650, 676735620, 676780180, 676776798, 676721040, 676708222, 676734754, 676732798, 676744666, 676759962, 676751530, 676743302, 676731234, 676770306, 676751524, 676789232, 676723426, 676727174, 676756238,
676740062, 676747742, 676738184, 676714986, 676728618, 676731044, 676732614, 676746162, 676768946, 676722580, 676715446, 676714256, 676767212, 676728960, 676784020, 676717988, 676743440, 676718198, 676780018, 676709124, 676741458, 676751534, 676727628, 676731052, 676729202,
676775288, 676708234, 676782410, 676764948, 676748036, 676793018, 676741374, 676760068, 676763706, 676770512, 676722196, 676760244, 676780962, 676720664, 676723924, 676788256, 676739372, 676717806, 676723328, 676772074, 676711032, 676772834, 676781930, 676718400, 676755406,
676752978, 676726684, 676752384, 676726842, 676760358, 676731016, 676743550, 676752082, 676727860, 676761876, 676749994, 676729680, 676764918, 676779198, 676782544, 676766352, 676759168

Targets with a motif in a conserved element (1479):
676727210, 676736916, 676759564, 676779348, 676791062, 676749420, 676731188, 676752478, 676765008, 676749240, 676754820, 676752380, 676780646, 676785526, 676792490, 676785524, 676755166, 676760892, 676789750, 676757812, 676717706, 676735874, 676737674, 676790034, 676728646,
676782624, 676717874, 676727522, 676729454, 676779288, 676760650, 676731800, 676731120, 676764192, 676721594, 676767150, 676739626, 676747110, 676732542, 676753790, 676752048, 676773772, 676742896, 676743000, 676771516, 676784588, 676738164, 676710048, 676740666, 676739466,
676785562, 676742948, 676761274, 676741076, 676730460, 676765376, 676748292, 676776608, 676784694, 676765362, 676709314, 676775110, 676729146, 676759810, 676728086, 676786070, 676751904, 676793976, 676759536, 676735068, 676732984, 676751966, 676714186, 676723574, 676753560,
676717974, 676734732, 676735500, 676745918, 676761822, 676720994, 676721204, 676717880, 676757592, 676753718, 676789630, 676722186, 676739844, 676740504, 676760030, 676732404, 676731174, 676718208, 676785590, 676749856, 676755982, 676784594, 676755400, 676739586, 676781590,
676772822, 676750648, 676755266, 676731468, 676713306, 676789628, 676734544, 676751882, 676743344, 676745750, 676727504, 676789656, 676785036, 676714668, 676757672, 676714868, 676737984, 676764428, 676726938, 676766218, 676749278, 676792910, 676771894, 676775910, 676745194,
676714962, 676776080, 676752950, 676794516, 676735524, 676777994, 676752330, 676749840, 676732734, 676742104, 676712324, 676759724, 676724484, 676742450, 676786836, 676759164, 676775988, 676785670, 676710800, 676717450, 676764984, 676752892, 676732486, 676755542, 676743952,
676731762, 676755950, 676763058, 676727430, 676712894, 676740360, 676790194, 676780810, 676765436, 676727530, 676758470, 676732312, 676781486, 676725402, 676743124, 676756488, 676710940, 676727026, 676723180, 676791986, 676755802, 676752180, 676756882, 676756524, 676730056,
676729098, 676724638, 676725970, 676745682, 676722162, 676790038, 676757338, 676724640, 676743316, 676735070, 676789646, 676787916, 676746648, 676732104, 676794220, 676789946, 676776178, 676772238, 676789246, 676723456, 676747038, 676739538, 676717210, 676782048, 676723384,
676708106, 676794116, 676757974, 676726198, 676755098, 676741330, 676733710, 676752874, 676709410, 676747538, 676740508, 676758340, 676747708, 676754886, 676781916, 676765562, 676754386, 676760294, 676783160, 676772362, 676756788, 676753710, 676786754, 676726740, 676745754,
676725942, 676786120, 676720698, 676784154, 676710734, 676762614, 676745442, 676758496, 676742956, 676751986, 676714640, 676787984, 676735564, 676732578, 676730924, 676718960, 676726054, 676739700, 676738908, 676715106, 676788198, 676716568, 676720578, 676736126, 676753082,
676777658, 676718094, 676757140, 676715968, 676753306, 676766200, 676782244, 676723746, 676760694, 676711190, 676737518, 676723184, 676755602, 676711030, 676718858, 676749230, 676709992, 676723018, 676710890, 676717442, 676771736, 676760934, 676743926, 676750664, 676734608,
676760828, 676789064, 676729204, 676773258, 676723628, 676779894, 676749090, 676788572, 676786626, 676765732, 676720802, 676762968, 676739470, 676753458, 676750998, 676755600, 676790798, 676733100, 676737848, 676789764, 676769434, 676730444, 676759308, 676752850, 676710072,
676750658, 676710074, 676739644, 676709032, 676727532, 676782426, 676780776, 676731068, 676780728, 676724546, 676737216, 676770548, 676763046, 676756898, 676739646, 676792408, 676743106, 676723238, 676764906, 676754040, 676740512, 676723904, 676710806, 676791614, 676791052,
676757036, 676772544, 676787864, 676724758, 676758862, 676744708, 676782354, 676738188, 676761956, 676747088, 676710108, 676735742, 676789374, 676785686, 676736882, 676756944, 676746982, 676755546, 676714984, 676745720, 676729754, 676753292, 676758190, 676781494, 676715682,
676775912, 676753518, 676737058, 676708506, 676750644, 676710004, 676778134, 676776120, 676745852, 676716644, 676726990, 676723100, 676761652, 676791672, 676747054, 676751994, 676750286, 676724218, 676765098, 676760594, 676782226, 676749176, 676728738, 676724340, 676725934,
676744204, 676792542, 676770690, 676758252, 676720242, 676729176, 676718916, 676784338, 676725350, 676727110, 676732802, 676786406, 676775294, 676708302, 676764838, 676718022, 676758506, 676773482, 676710858, 676721124, 676763430, 676754566, 676713262, 676758556, 676762930,
676709978, 676753354, 676729826, 676732102, 676764366, 676761460, 676714970, 676749264, 676759166, 676784720, 676749740, 676747492, 676748930, 676766546, 676754248, 676729044, 676771574, 676792580, 676780090, 676716926, 676744258, 676726056, 676725902, 676718278, 676779598,
676737982, 676733264, 676758478, 676735562, 676759650, 676772364, 676720468, 676730388, 676744662, 676718026, 676785642, 676738190, 676728252, 676780222, 676744060, 676779358, 676765700, 676791644, 676778546, 676785214, 676731724, 676757412, 676760626, 676758530, 676728260,
676782464, 676734908, 676716656, 676739308, 676730216, 676771126, 676761954, 676763020, 676786168, 676724698, 676777696, 676718140, 676712618, 676755866, 676741770, 676740676, 676774438, 676790006, 676745418, 676729182, 676760696, 676725896, 676791706, 676716224, 676775924,
676783148, 676789136, 676721400, 676712620, 676710706, 676763484, 676726112, 676738482, 676712768, 676761466, 676757634, 676743328, 676731254, 676708560, 676712758, 676787780, 676755360, 676765130, 676728590, 676789096, 676774580, 676716024, 676785730, 676727590, 676781728,
676741006, 676767880, 676731376, 676714680, 676712790, 676716638, 676730442, 676769396, 676766912, 676720822, 676723706, 676749210, 676767284, 676721382, 676718206, 676743874, 676732816, 676715414, 676735526, 676780992, 676727232, 676707854, 676712918, 676748480, 676762530,
676773288, 676729446, 676744694, 676714852, 676734942, 676726126, 676791124, 676714168, 676747744, 676782098, 676739302, 676759458, 676751586, 676745438, 676719174, 676737750, 676720652, 676746724, 676789190, 676735124, 676793338, 676754790, 676755716, 676755216, 676710112,
676745652, 676755698, 676765794, 676728292, 676728638, 676743984, 676748562, 676786190, 676736468, 676786640, 676744932, 676730658, 676743834, 676779310, 676747070, 676721180, 676720476, 676713826, 676724510, 676721376, 676763448, 676725190, 676785148, 676725618, 676733516,
676734748, 676765190, 676755912, 676727350, 676712068, 676789408, 676727216, 676731362, 676788686, 676734078, 676765370, 676752428, 676764194, 676710816, 676765464, 676729746, 676773102, 676765360, 676789110, 676749816, 676765824, 676717998, 676775994, 676723526, 676780762,
676727250, 676765472, 676779400, 676788616, 676714670, 676744102, 676771070, 676716584, 676719102, 676757416, 676722128, 676728282, 676719608, 676737564, 676727384, 676789748, 676743808, 676726954, 676739356, 676765568, 676723290, 676729542, 676793978, 676737864, 676730058,
676712554, 676732834, 676759324, 676763044, 676755672, 676756218, 676728170, 676712732, 676717708, 676779302, 676741686, 676786614, 676733158, 676718592, 676743608, 676732460, 676774296, 676788986, 676771996, 676781132, 676794452, 676741916, 676751116, 676743236, 676715520,
676720824, 676728458, 676737544, 676776096, 676730814, 676746510, 676734630, 676761000, 676737748, 676720832, 676715912, 676738050, 676720990, 676789366, 676721884, 676713124, 676753332, 676762592, 676770124, 676758480, 676749524, 676758468, 676767582, 676754868, 676729178,
676784482, 676757360, 676708804, 676718402, 676766108, 676783712, 676784646, 676728626, 676726940, 676765088, 676773246, 676731252, 676757294, 676721162, 676773208, 676713530, 676733732, 676787882, 676752312, 676741644, 676730978, 676769446, 676749328, 676717794, 676735554,
676763042, 676758868, 676759532, 676742472, 676737212, 676779398, 676714340, 676777782, 676730250, 676776244, 676779334, 676732418, 676780906, 676754536, 676723712, 676791428, 676723666, 676718128, 676739198, 676782188, 676714682, 676732482, 676746118, 676752148, 676755380,
676774566, 676781452, 676782194, 676789818, 676766234, 676742988, 676740638, 676790008, 676722206, 676714386, 676760560, 676742260, 676792420, 676759462, 676747036, 676784608, 676753842, 676727900, 676758680, 676782340, 676739664, 676726866, 676754718, 676764048, 676752074,
676739560, 676728506, 676725822, 676755700, 676714174, 676793720, 676745222, 676748232, 676761894, 676753522, 676720580, 676735600, 676728212, 676786740, 676727248, 676754078, 676755262, 676729718, 676738758, 676723656, 676714644, 676723458, 676715538, 676754480, 676720464,
676789234, 676742794, 676729726, 676743372, 676764346, 676783326, 676712728, 676724624, 676754252, 676743800, 676757388, 676749068, 676781364, 676751654, 676770180, 676788982, 676743924, 676766198, 676731028, 676781446, 676787102, 676721274, 676728434, 676757870, 676756122,
676788532, 676749174, 676760820, 676789622, 676776714, 676721226, 676724692, 676737316, 676786624, 676777826, 676729130, 676753514, 676752858, 676716236, 676735514, 676714176, 676755362, 676724516, 676729300, 676758752, 676711058, 676744024, 676774804, 676710892, 676764118,
676773620, 676761874, 676788054, 676779396, 676760628, 676794040, 676753668, 676781950, 676736606, 676741296, 676755708, 676786140, 676759396, 676785652, 676732860, 676733162, 676776546, 676713076, 676720480, 676778854, 676762692, 676771518, 676749104, 676750588, 676743104,
676749254, 676709312, 676752020, 676764966, 676723074, 676715626, 676744706, 676735032, 676786738, 676735628, 676740558, 676729582, 676709688, 676785596, 676710000, 676764136, 676751560, 676745178, 676730420, 676745768, 676738046, 676720790, 676789060, 676749216, 676710742,
676754578, 676754378, 676741390, 676767432, 676765184, 676766622, 676725730, 676709902, 676735710, 676710946, 676751504, 676746218, 676753290, 676715966, 676779298, 676784484, 676766160, 676752174, 676769160, 676766894, 676717810, 676716904, 676730518, 676739440, 676729164,
676750608, 676753504, 676727586, 676744192, 676741428, 676727970, 676710464, 676742848, 676724220, 676781696, 676720640, 676714208, 676765908, 676767270, 676739448, 676783768, 676723060, 676747730, 676782526, 676719806, 676793208, 676714684, 676750642, 676779014, 676708448,
676781042, 676739724, 676787942, 676721332, 676747750, 676773652, 676730944, 676721234, 676760838, 676765128, 676732456, 676723352, 676788158, 676767216, 676744966, 676765786, 676719344, 676786122, 676748820, 676732988, 676752060, 676792246, 676767250, 676766402, 676739438,
676717950, 676749040, 676789934, 676710014, 676785644, 676756004, 676772198, 676762098, 676721228, 676765166, 676742914, 676763050, 676718066, 676759596, 676732990, 676789168, 676708332, 676718248, 676708078, 676739714, 676718036, 676750746, 676723154, 676726942, 676745790,
676760278, 676729828, 676721420, 676780688, 676779498, 676790188, 676784664, 676708858, 676784440, 676737478, 676748230, 676710638, 676785130, 676787406, 676724622, 676737938, 676731450, 676790590, 676766178, 676762352, 676794146, 676787140, 676765756, 676753380, 676756862,
676762458, 676725680, 676741608, 676718156, 676728542, 676786342, 676765046, 676726510, 676709306, 676776970, 676776242, 676777146, 676742224, 676725892, 676739916, 676751940, 676762358, 676765188, 676718878, 676723036, 676743632, 676754280, 676782640, 676784132, 676780894,
676724150, 676739368, 676737794, 676736652, 676758314, 676757428, 676766018, 676731464, 676751708, 676760292, 676790030, 676714166, 676748980, 676731426, 676763222, 676745160, 676732584, 676766488, 676717862, 676735908, 676759182, 676757888, 676737088, 676755888, 676709864,
676730766, 676779304, 676773104, 676775592, 676754866, 676711750, 676721086, 676718078, 676735772, 676722924, 676726554, 676732782, 676784448, 676709364, 676747286, 676715848, 676715702, 676740016, 676721944, 676724214, 676731364, 676759176, 676740522, 676760028, 676749100,
676720816, 676725000, 676749108, 676712900, 676785822, 676749410, 676734720, 676771076, 676715888, 676752486, 676727354, 676746824, 676770106, 676724662, 676758660, 676787268, 676735046, 676731172, 676786072, 676743400, 676727202, 676726926, 676788968, 676751216, 676773048,
676719612, 676743782, 676747528, 676766602, 676713418, 676712386, 676768984, 676720932, 676730736, 676719724, 676789178, 676717364, 676748138, 676772778, 676752472, 676738042, 676735530, 676754262, 676756490, 676715624, 676775056, 676786322, 676765862, 676731840, 676727166,
676744930, 676747204, 676729716, 676727626, 676763676, 676779254, 676710690, 676761880, 676710926, 676760616, 676723214, 676727972, 676713042, 676720776, 676772062, 676740096, 676741302, 676765100, 676749298, 676744716, 676789210, 676758394, 676739152, 676772028, 676738060,
676735804, 676778016, 676730458, 676757858, 676739550, 676742120, 676731316, 676722014, 676731048, 676776998, 676770550, 676721368, 676750108, 676784378, 676779222, 676752316, 676784150, 676722144, 676726998, 676748538, 676731168, 676751100, 676788396, 676748096, 676721936,
676725962, 676787920, 676730516, 676753318, 676727934, 676741122, 676758514, 676734782, 676788438, 676723544, 676714666, 676721362, 676708340, 676760632, 676716690, 676735424, 676713134, 676781124, 676752738, 676711048, 676784706, 676744264, 676789512, 676727126, 676764046,
676734848, 676727244, 676726124, 676752626, 676771906, 676728476, 676776280, 676729064, 676751102, 676719600, 676715544, 676757846, 676779474, 676729702, 676716628, 676725570, 676742772, 676746674, 676721112, 676710864, 676717138, 676737792, 676744052, 676742390, 676761532,
676777992, 676710692, 676783002, 676725634, 676752816, 676766050, 676721854, 676716650, 676741236, 676761884, 676724982, 676767980, 676716676, 676716586, 676718160, 676714842, 676760700, 676719940, 676725514, 676780372, 676734518, 676726614, 676789208, 676710110, 676739468,
676788922, 676772200, 676755260, 676717804, 676741464, 676735788, 676754274, 676725352, 676709390, 676753032, 676726788, 676724482, 676759472, 676745674, 676786846, 676722088, 676753712, 676714370, 676747736, 676710068, 676722094, 676783106, 676728628, 676728460, 676773038,
676794158, 676737878, 676735052, 676755450, 676732350, 676729564, 676737996, 676716344, 676780820, 676753630, 676789042, 676713206, 676759740, 676747668, 676735422, 676714814, 676737600, 676734864, 676780722, 676738240, 676718360, 676726632, 676714700, 676782428, 676715466,
676723118, 676737092, 676755662, 676727144, 676761330, 676751380, 676715770, 676757950, 676794618, 676741378, 676780060, 676787898, 676786244, 676730446, 676746772, 676740444, 676758668, 676760364, 676781612, 676744602, 676757674, 676745856, 676719598, 676717786, 676787934,
676722928, 676756440, 676712734, 676782000, 676782698, 676763560, 676775616, 676744044, 676754354, 676788388, 676726654, 676761510, 676725462, 676752646, 676748402, 676780590, 676792418, 676765866, 676737772, 676728242, 676760886, 676758638, 676727080, 676716362, 676762338,
676772506, 676743278, 676718930, 676752004, 676782374, 676794674, 676780242, 676767252, 676787968, 676781390, 676733306, 676774334, 676734076, 676786118, 676713172, 676759854, 676779360, 676739648, 676732592, 676792666, 676780112, 676789912, 676789920, 676789206, 676756776,
676731818, 676776702, 676789714, 676737404, 676735018, 676742216, 676758234, 676742182, 676715886, 676753314, 676756746, 676726986, 676749362, 676747192, 676712056, 676717932, 676738286, 676792990, 676725330, 676785614, 676717814, 676720748, 676719146, 676771884, 676752944,
676711582, 676745956, 676713912, 676737364, 676712748, 676725958, 676760366, 676721942, 676739410, 676747230, 676748974, 676757280, 676751330, 676748534, 676743496, 676784716, 676714890, 676737112, 676773504, 676728468, 676725372, 676734082, 676783444, 676727010, 676766124,
676770488, 676734888, 676735626, 676733348, 676755782, 676747958, 676727214, 676740186, 676723202, 676725448, 676725358, 676792680, 676728556, 676732624, 676708446, 676791526, 676747202, 676773256, 676717994, 676732700, 676743318, 676729154, 676773132, 676779470, 676756500,
676727100, 676748818, 676773756, 676709998, 676711322, 676754942, 676764876, 676786484, 676723650, 676794538, 676739614, 676780194, 676736104, 676735774, 676781430, 676792586, 676762330, 676780934, 676710684, 676750280, 676754872, 676735086, 676724490, 676762460, 676725510,
676793776, 676789766, 676743160, 676709304
